L-methionine biosynthesis via de novo pathway in Clostridium drakei

Class: Amino-acid biosynthesis. Proteins placed by automatic annotation (unreviewed entries).

Sub-pathway: L-homoserine from L-aspartate
Step 1 of 3: aspartate kinase (EC 2.7.2.4). Genes: B9W14_05700 (A0A2U8DNI7), B9W14_10830 (A0A2U8DQR2)
  L-aspartate + ATP = 4-phospho-L-aspartate + ADP [RHEA:23776]
Step 2 of 3: aspartate-semialdehyde dehydrogenase (EC 1.2.1.11). Genes: asd (B9W14_10835, A0A2U8DQP2), asd (B9W14_21180, A0A2U8DW68)
  L-aspartate 4-semialdehyde + phosphate + NADP(+) = 4-phospho-L-aspartate + NADPH + H(+) [RHEA:24284]
Step 3 of 3: homoserine dehydrogenase (EC 1.1.1.3). Genes: B9W14_01285 (A0A2U8DLV1)
  L-homoserine + NADP(+) = L-aspartate 4-semialdehyde + NADPH + H(+) [RHEA:15761]

Sub-pathway: L-methionine from L-homocysteine (MetH route)
Step 1 of 1: methionine synthase (EC 2.1.1.13). Genes: B9W14_01295 (A0A2U8DLV2)
  (6S)-5-methyl-5,6,7,8-tetrahydrofolate + L-homocysteine = (6S)-5,6,7,8-tetrahydrofolate + L-methionine [RHEA:11172]

Sub-pathway: O-acetyl-L-homoserine from L-homoserine
Step 1 of 1: homoserine O-acetyltransferase (EC 2.3.1.31). Genes: metAA (B9W14_19830, A0A2U8DV44)
  L-homoserine + acetyl-CoA = O-acetyl-L-homoserine + CoA [RHEA:13701]
